# Phosphotransferase system (PTS) - Staphylococcus arlettae
KEGG pathway sarl02060
Organism: Staphylococcus arlettae (Prokaryotes > Bacteria > Bacilli > Staphylococcus)
Genes are placed on KEGG's reference pathway by orthology. The organism may not use every step.
Class: Environmental Information Processing > Membrane transport

The phosphoenolpyruvate (PEP)-dependent phosphotransferase system (PTS) is a major mechanism used by bacteria for uptake of carbohydrates, particularly hexoses, hexitols, and disaccharides, where the source of energy is from PEP. The PTS consists of two general components, enzyme I (EI) and histidine phosphocarrier protein (HPr), and of membrane-bound sugar specific permeases (enzymes II). Each enzyme II (EII) complex consists of one or two hydrophobic integral membrane domains (domains C and D) and two hydrophilic domains (domains A and B). EII complexes may exist as distinct proteins or as a single multidomain protein. The PTS catalyzes the uptake of carbohydrates and their conversion into their respective phosphoesters during transport. There are four successive phosphoryl transfers in the PTS. Initial autophosphorylation of EI, using PEP as a substrate, is followed by transfer of the phosphoryl group from EI to HPr. EIIA catalyzes the self-phosphoryl transfer from HPr after which the phosphoryl group is transferred to histidine or cysteine residues of EIIB. The sugar is transported through the membrane-bound EIIC and is phosphorylated by the appropriate sugar-specific EIIB.

## Interactions and regulation (reference wiring, genes placed by orthology)
- ptsI activates SAP2_17380 [ptsH] by phosphorylation.
- SAP2_17380 [ptsH] activates crr/SAP2_19690 [crr], SAP2_11140 [nagE], SAP2_05960 [scrA]/SAP2_06700 [scrA], SAP2_05850 [bglF], the complex of SAP2_23590 [treB] + crr/SAP2_19690 [crr], SAP2_07930 [cmtB]/SAP2_07950 [mtlA], the complex of SAP2_20120 [gatB] + SAP2_20110 [gatC] + SAP2_20130 [gatA], the complex of ulaA + SAP2_03770 [ulaC] + SAP2_03780 [ulaB] and glcB by phosphorylation.
- crr/SAP2_19690 [crr] is linked to D-Glucose 6-phosphate (relation type not given).
- glcB is linked to D-Glucose 6-phosphate (relation type not given).
- SAP2_11140 [nagE] is linked to N-Acetyl-D-glucosamine 6-phosphate (relation type not given).
- crr/SAP2_19690 [crr] is linked to Maltose 6'-phosphate/D-Glucose 6-phosphate (relation type not given).
- SAP2_05850 [bglF] is linked to Arbutin 6-phosphate/Salicin 6-phosphate (relation type not given).
- SAP2_05960 [scrA]/SAP2_06700 [scrA] is linked to Sucrose 6-phosphate (relation type not given).
- crr/SAP2_19690 [crr] is linked to Arbutin 6-phosphate/Salicin 6-phosphate/6-Phospho-beta-D-glucosyl-(1,4)-D-glucose (relation type not given).
- crr/SAP2_19690 [crr] is linked to N-Acetylmuramic acid 6-phosphate (relation type not given).
- The complex of SAP2_23590 [treB] + crr/SAP2_19690 [crr] is linked to alpha,alpha'-Trehalose 6-phosphate (relation type not given).
- The complex of SAP2_20120 [gatB] + SAP2_20110 [gatC] + SAP2_20130 [gatA] is linked to Galactitol 1-phosphate (relation type not given).
- SAP2_07930 [cmtB]/SAP2_07950 [mtlA] is linked to D-Mannitol 1-phosphate (relation type not given).
- The complex of ulaA + SAP2_03770 [ulaC] + SAP2_03780 [ulaB] is linked to L-Ascorbate 6-phosphate (relation type not given).
- SAP2_17380 [ptsH] activates SAP2_20720 [fruA] by phosphorylation.
- D-Glucose is linked to crr/SAP2_19690 [crr] (relation type not given).
- SAP2_20730 [fruK] is linked to beta-D-Fructose 1,6-bisphosphate (relation type not given).
- N-Acetyl-D-glucosamine is linked to SAP2_11140 [nagE] (relation type not given).
- Maltose/D-Glucose is linked to crr/SAP2_19690 [crr] (relation type not given).
- D-Glucose/D-Glucoside is linked to glcB (relation type not given).
- Sucrose is linked to SAP2_05960 [scrA]/SAP2_06700 [scrA] (relation type not given).
- Arbutin/Salicin is linked to SAP2_05850 [bglF] (relation type not given).
- Arbutin/Salicin/Cellobiose is linked to crr/SAP2_19690 [crr] (relation type not given).
- alpha,alpha-Trehalose is linked to the complex of SAP2_23590 [treB] + crr/SAP2_19690 [crr] (relation type not given).
- N-Acetylmuramate is linked to crr/SAP2_19690 [crr] (relation type not given).
- Galactitol is linked to the complex of SAP2_20120 [gatB] + SAP2_20110 [gatC] + SAP2_20130 [gatA] (relation type not given).
- Mannitol is linked to SAP2_07930 [cmtB]/SAP2_07950 [mtlA] (relation type not given).
- Ascorbate is linked to the complex of ulaA + SAP2_03770 [ulaC] + SAP2_03780 [ulaB] (relation type not given).

## Genes
- SAP2_20730: tagatose-6-phosphate kinase [K00882; EC 2.7.1.56]
- SAP2_06570: PTS alpha-glucoside transporter subunit IIBC [K02750; EC 2.7.1.208, 2.7.1.-]
- SAP2_05850: beta-glucoside PTS system EIICBA component [K02757; EC 2.7.1.-]
- SAP2_20720: PTS fructose transporter subunit IIC [K02770; EC 2.7.1.202]
- SAP2_20130: PTS sugar transporter subunit IIA [K02773; EC 2.7.1.200]
- SAP2_20120: PTS galactitol transporter subunit IIB [K02774; EC 2.7.1.200]
- SAP2_20110: galactitol PTS system EIIC component [K02775]
- crr (SAP2_14110): PTS system glucose-specific EIIA component [K02777; EC 2.7.1.-]
- SAP2_19690: hypothetical protein [K02777; EC 2.7.1.-]
- SAP2_17380: phosphocarrier protein HPr [K02784]
- SAP2_07930: mannitol-specific phosphotransferase enzyme IIA component [K02798; EC 2.7.1.197]
- SAP2_07950: PTS mannitol transporter subunit IICB [K02800; EC 2.7.1.197]
- SAP2_11140: PTS glucose transporter subunit IIBC [K02804; EC 2.7.1.193]
- SAP2_05960: PTS sucrose transporter subunit IIBC [K02810; EC 2.7.1.211]
- SAP2_06700: PTS system EIIBC component [K02810; EC 2.7.1.211]
- SAP2_23590: PTS ascorbate transporter subunit IIA [K02819; EC 2.7.1.201]
- SAP2_03770: PTS ascorbate transporter subunit IIA [K02821; EC 2.7.1.194]
- SAP2_03780: PTS lactose transporter subunit IIB [K02822; EC 2.7.1.194]
- ulaA (SAP2_03790): ascorbate PTS system EIIC component [K03475]
- ptsI (SAP2_17370): phosphoenolpyruvate-protein phosphotransferase [K08483; EC 2.7.3.9]
- glcB (SAP2_04560): PTS system glucoside-specific EIICBA component [K20118; EC 2.7.1.199]
